Limonene and pinene degradation in Mycolicibacterium aubagnense
Subsystem of 319707.12 (emmamglass/ProbioticsAndWomensHealth), a genome-scale metabolic model of Mycolicibacterium aubagnense. It holds 10 reactions and 61 genes.
The model file names no subsystems; reactions are grouped by the subsystem or pathway that their identifiers have in BiGG, VMH, KEGG or MetaCyc, so a group may be only a fragment of its pathway.
Identifiers like sxi:SXIM_54780 are KEGG genes, often of other species, which seem to stand in for this genome's matching genes.

1. limonene-1,2-epoxide hydrolase, EC 3.3.2.8
   (1R,2R,4S)-1-methyl-4-(prop-1-en-2-yl)cyclohexane-1,2-diol → H2O + (4S)-Limonene-1,2-epoxide  (cytosol)
   Genes: sxi:SXIM_54780 or mgro:FZ046_16945 or sch:Sphch_3345

2. limonene-1,2-epoxide hydrolase, EC 3.3.2.8
   Limonene-1,2-diol → Limonene oxide + H2O  (cytosol)
   Genes: sxi:SXIM_54780 or mgro:FZ046_16945 or sch:Sphch_3345

3. cis-2-Methyl-5-isopropylhexa-2,5-dienoyl-CoA hydro-lyase, EC 4.2.1.17
   cis-2-Methyl-5-isopropylhexa-2,5-dienoyl-CoA + H2O ⇌ 3-Hydroxy-2,6-dimethyl-5-methylene-heptanoyl-CoA  (cytosol)
   Genes: mdx:BTO20_31090 or mgro:FZ046_18455 or myv:G155_24180 or mgro:FZ046_04420 or mft:XA26_11260 or spse:SULPSESMR1_04132 or myv:G155_26220 or mgro:FZ046_24720 or mgi:Mflv_2036 or myv:G155_11180 or msm:MSMEG_5185 or mjd:JDM601_3397 or myv:G155_07005 or mgro:FZ046_23880 or mva:Mvan_4253 or sdf:ACG33_12435 or myn:MyAD_22515 or mrh:MycrhN_6066 or mdr:MDOR_29210 or mye:AB431_01850 or mgro:FZ046_10940 or myv:G155_24340 or mdx:BTO20_22480 or msm:MSMEG_1390

4. trans-2-Methyl-5-isopropylhexa-2,5-dienoyl-CoA hydro-lyase, EC 4.2.1.17
   trans-2-Methyl-5-isopropylhexa-2,5-dienoyl-CoA + H2O ⇌ 3-Hydroxy-2,6-dimethyl-5-methylene-heptanoyl-CoA  (cytosol)
   Genes: mdx:BTO20_31090 or mgro:FZ046_18455 or myv:G155_24180 or mgro:FZ046_04420 or mft:XA26_11260 or spse:SULPSESMR1_04132 or myv:G155_26220 or mgro:FZ046_24720 or mgi:Mflv_2036 or myv:G155_11180 or msm:MSMEG_5185 or mjd:JDM601_3397 or myv:G155_07005 or mgro:FZ046_23880 or mva:Mvan_4253 or sdf:ACG33_12435 or myn:MyAD_22515 or mrh:MycrhN_6066 or mdr:MDOR_29210 or mye:AB431_01850 or mgro:FZ046_10940 or myv:G155_24340 or mdx:BTO20_22480 or msm:MSMEG_1390

5. 4-isopropenyl-7-methyloxepan-2-one lactonohydrolase, EC 3.1.1.83
   (4S,7R)-4-Isopropenyl-7-methyl-2-oxo-oxepanone + H2O → (3S)-6-Hydroxy-3-isopropenyl-heptanoate + H+  (cytosol)
   Genes: lmoi:VV02_16325 or pla:Plav_1797 or sall:SAZ_01570 or age:AA314_00828 or miz:BAB75_04735 or brc:BCCGELA001_30945 or myv:G155_10735 or lmoi:VV02_08280 or mft:XA26_49440 or hbc:AEM38_14050 or ams:AMIS_59670 or pre:PCA10_22420 or mpo:Mpop_3187 or dsu:Dsui_1821 or hyg:AUC43_12170 or pseq:AD006_00085 or mid:MIP_04719 or mmi:MMAR_3137

6. Aldehyde:NAD+ oxidoreductase, EC 1.2.1.3
   Perillaldehyde + H2O + NAD ⇌ Perillic acid + NADH + 2 H+  (cytosol)
   Genes: mter:4434518_03495 or mdx:BTO20_34820 or mnv:MNVI_29360 or mpa:MAP_1658 or mcht:MCHIJ_20770 or mphl:MPHLCCUG_03719 or bxe:Bxe_A0172 or mgro:FZ046_12905 or mhas:MHAS_04151 or mcb:Mycch_2488 or mthn:4412656_00421

7. limonene,NADPH:oxygen oxidoreductase, EC 1.14.13.107
   (+)-Limonene + NADPH + O2 + H+ → H2O + NADP + Limonene oxide  (cytosol)
   Genes: amyb:BKN51_26440 or mft:XA26_26540 or msm:MSMEG_6107 or spha:D3Y57_19625 or sphj:BSL82_10485

8. (S)-limonene,NADH:oxygen oxidoreductase, EC 1.14.13.107
   Limonene + NADH + O2 + H+ → (4S)-Limonene-1,2-epoxide + H2O + NAD  (cytosol)
   Genes: amyb:BKN51_26440 or mft:XA26_26540 or msm:MSMEG_6107 or spha:D3Y57_19625 or sphj:BSL82_10485

9. Limonene 1,2-Monooxygenase, EC 1.14.13.107
   NADH + O2 + H+ + (+)-Limonene → H2O + NAD + Limonene oxide  (cytosol)
   Genes: amyb:BKN51_26440 or mft:XA26_26540 or msm:MSMEG_6107 or spha:D3Y57_19625 or sphj:BSL82_10485

10. (S)-limonene,NADPH:oxygen oxidoreductase, EC 1.14.13.107
   NADPH + O2 + H+ + Limonene → H2O + NADP + (4S)-Limonene-1,2-epoxide  (cytosol)
   Genes: amyb:BKN51_26440 or mft:XA26_26540 or msm:MSMEG_6107 or spha:D3Y57_19625 or sphj:BSL82_10485